UMP biosynthesis via salvage pathway in Actinoallomurus bryophytorum

Class: Pyrimidine metabolism. Proteins placed by automatic annotation (unreviewed entries).

Sub-pathway: UMP from uracil
Step 1 of 1: uracil phosphoribosyltransferase (EC 2.4.2.9). Genes: upp (FB559_3055, A0A543CK39)
  UMP + diphosphate = 5-phospho-alpha-D-ribose 1-diphosphate + uracil [RHEA:13017]
